Pyridoxal 5'-phosphate salvage in Nocardioides immobilis

Class: Cofactor metabolism. Proteins placed by automatic annotation (unreviewed entries).

Sub-pathway: pyridoxal 5'-phosphate from pyridoxine 5'-phosphate
Step 1 of 1: pyridoxal 5'-phosphate synthase (EC 1.4.3.5). Genes: pdxH (D0Z08_04570, A0A417Y6E2)
  pyridoxine 5'-phosphate + O2 = pyridoxal 5'-phosphate + H2O2 [RHEA:15149]
  pyridoxamine 5'-phosphate + O2 + H2O = pyridoxal 5'-phosphate + H2O2 + NH4(+) [RHEA:15817]
